Organism: Legionella londiniensis. Proteins placed by automatic annotation (unreviewed entries).

Member: long-chain-acyl-CoA dehydrogenase (EC 1.3.8.8); medium-chain acyl-CoA dehydrogenase (EC 1.3.8.7). Genes: fadE_2 (Llon_2109, A0A0W0VIJ5), fadE_1 (Llon_0795, A0A0W0VNH7)
  a long-chain 2,3-saturated fatty acyl-CoA + oxidized [electron-transfer flavoprotein] + H(+) = a long-chain (2E)-enoyl-CoA + reduced [electron-transfer flavoprotein] [RHEA:17721]
  a medium-chain 2,3-saturated fatty acyl-CoA + oxidized [electron-transfer flavoprotein] + H(+) = a medium-chain (2E)-enoyl-CoA + reduced [electron-transfer flavoprotein] [RHEA:14477]
Member: 3-hydroxyacyl-CoA dehydrogenase (EC 1.1.1.35). Genes: yfcX (Llon_1233, A0A0W0VM05), fadB (Llon_1354, A0A0W0VME4)
  a (3S)-3-hydroxyacyl-CoA + NAD(+) = a 3-oxoacyl-CoA + NADH + H(+) [RHEA:22432]

Pathway: fatty acid beta-oxidation (lipid metabolism) in Legionella londiniensis.
